L-proline degradation into L-glutamate in Rehaibacterium terrae

Class: Amino-acid degradation. Proteins placed by automatic annotation (unreviewed entries).

Sub-pathway: L-glutamate from L-proline
Step 2 of 2: L-glutamate gamma-semialdehyde dehydrogenase (EC 1.2.1.88); proline dehydrogenase (EC 1.5.5.2). Genes: HNQ58_000529 (A0A7W7V7N6)
  L-glutamate 5-semialdehyde + NAD(+) + H2O = L-glutamate + NADH + 2 H(+) [RHEA:30235]
  L-proline + a quinone = (S)-1-pyrroline-5-carboxylate + a quinol + H(+) [RHEA:23784]
